Propanoate degradation in Targowskia paracuniculus

Class: Organic acid metabolism. Proteins placed by automatic annotation (unreviewed entries).

Member: aconitate hydratase (EC 4.2.1.3); 2-methylisocitrate dehydratase (EC 4.2.1.99). Genes: B0187_01560 (A0A1T0AV08)
  citrate = D-threo-isocitrate [RHEA:10336]
  (2S,3R)-3-hydroxybutane-1,2,3-tricarboxylate = 2-methyl-cis-aconitate + H2O [RHEA:17941]
